Cellular respiration > oxidative phosphorylation
Spirodela polyrhiza, MapMan bin assignment (MapMan store resource 545)

Identifier: 2.4
Parent bin: Cellular respiration
Child terms with annotated genes: Cellular respiration > oxidative phosphorylation > NADH dehydrogenase complex (57); Cellular respiration > oxidative phosphorylation > alternative NAD(P)H dehydrogenase activities (8); Cellular respiration > oxidative phosphorylation > cytochrome c reductase complex (15); Cellular respiration > oxidative phosphorylation > cytochrome c (8); Cellular respiration > oxidative phosphorylation > cytochrome c oxidase complex (23); Cellular respiration > oxidative phosphorylation > ATP synthase complex (23)

Cellular respiration > oxidative phosphorylation > NADH dehydrogenase complex (57):
spipo0g0004500, spipo11g0009200, spipo11g0024500, spipo11g0064700, spipo13g0020000, spipo13g0025000, spipo14g0006900, spipo14g0026300, spipo14g0046200, spipo14g0049200, spipo16g0010300, spipo16g0017000, spipo16g0043800, spipo16g0054200, spipo16g0054400, spipo17g0021900, spipo18g0015800, spipo18g0025100, spipo18g0038900, spipo1g0005100, spipo1g0051400, spipo20g0014500, spipo22g0013600, spipo22g0021500, spipo22g0023300,
spipo25g0005200, spipo28g0004900, spipo2g0099600, spipo2g0105200, spipo30g0005300, spipo30g0006200, spipo3g0038800, spipo3g0044100, spipo3g0104100, spipo4g0036700, spipo4g0051600, spipo4g0078300, spipo4g0099600, spipo5g0016400, spipo6g0053100, spipo7g0069200, spipo8g0006700, spipo8g0038300, spipo8g0043200, spipo8g0066100, spipo9g0008900, spipo9g0016700, spipo9g0038300, yp_006280921.1, yp_006280922.1,
yp_006280924.1, yp_006280929.1, yp_006280930.1, yp_006280932.1, yp_006280934.1, yp_006280940.1, yp_006280946.1

Cellular respiration > oxidative phosphorylation > alternative NAD(P)H dehydrogenase activities (8):
- spipo0g0067000
- spipo11g0008300
- spipo20g0025000
- spipo23g0036300
- spipo29g0027600
- spipo5g0073900
- spipo7g0023000
- spipo8g0015600

Cellular respiration > oxidative phosphorylation > cytochrome c reductase complex (15):
spipo3g0028900 spipo7g0044600 spipo9g0017700 spipo0g0003300 spipo0g0126600 spipo3g0005800 spipo4g0102700 spipo1g0009200 spipo0g0090300 spipo4g0109900 spipo9g0039300 spipo19g0010800 spipo14g0015400 spipo0g0043100 yp_006280937.1

Cellular respiration > oxidative phosphorylation > cytochrome c (8):
spipo12g0033900, spipo1g0121300, spipo4g0077400, spipo8g0042100, yp_006280920.1, yp_006280942.1, yp_006280947.1, yp_006280948.1

Cellular respiration > oxidative phosphorylation > cytochrome c oxidase complex (23):
- spipo14g0003000
- spipo24g0002600
- spipo6g0028500
- spipo6g0002500
- spipo21g0005000
- spipo12g0045700
- spipo28g0001300
- spipo0g0140400
- spipo3g0048200
- spipo2g0045200
- spipo25g0009100
- spipo2g0029700
- yp_006280926.1
- spipo28g0025600
- spipo11g0025300
- spipo5g0009200
- spipo0g0084200
- yp_006280953.1
- spipo22g0013700
- spipo14g0005500
- yp_006280919.1
- spipo1g0099800
- spipo25g0011400

Cellular respiration > oxidative phosphorylation > ATP synthase complex (23):
- spipo0g0047900
- spipo10g0011500
- spipo12g0060500
- spipo13g0003100
- spipo13g0003300
- spipo18g0029400
- spipo19g0025000
- spipo22g0002500
- spipo23g0021800
- spipo26g0021900
- spipo27g0012500
- spipo29g0023000
- spipo2g0050300
- spipo30g0002500
- spipo6g0016700
- spipo6g0050400
- spipo8g0038200
- spipo8g0060300
- yp_006280928.1
- yp_006280938.1
- yp_006280941.1
- yp_006280943.1
- yp_006280950.1
